Fatty acid beta-oxidation in Jaculus jaculus

Class: Lipid metabolism. Proteins placed by automatic annotation (unreviewed entries).

Member: carnitine O-palmitoyltransferase (EC 2.3.1.21). Genes: Cpt1a (A0A8C5L6C7)
  (R)-carnitine + hexadecanoyl-CoA = O-hexadecanoyl-(R)-carnitine + CoA [RHEA:12661]
Member: carnitine O-palmitoyltransferase (EC 2.3.1.21); carnitine O-octanoyltransferase (EC 2.3.1.137). Genes: Cpt2 (A0A8C5NX02)
  (R)-carnitine + hexadecanoyl-CoA = O-hexadecanoyl-(R)-carnitine + CoA [RHEA:12661]
  octanoyl-CoA + (R)-carnitine = O-octanoyl-(R)-carnitine + CoA [RHEA:17177]
  4,8-dimethylnonanoyl-CoA + (R)-carnitine = O-4,8-dimethylnonanoyl-(R)-carnitine + CoA [RHEA:44860]
  (5Z)-tetradecenoyl-CoA + (R)-carnitine = O-(5Z)-tetradecenoyl-(R)-carnitine + CoA [RHEA:44852]
  eicosanoyl-CoA + (R)-carnitine = O-eicosanoyl-(R)-carnitine + CoA [RHEA:44844]
  (9Z)-tetradecenoyl-CoA + (R)-carnitine = O-(9Z)-tetradecenoyl-(R)-carnitine + CoA [RHEA:44848]
  tetradecanoyl-CoA + (R)-carnitine = O-tetradecanoyl-(R)-carnitine + CoA [RHEA:44832]
  (R)-carnitine + (9Z)-octadecenoyl-CoA = O-(9Z)-octadecenoyl-(R)-carnitine + CoA [RHEA:44856]
  dodecanoyl-CoA + (R)-carnitine = O-dodecanoyl-R-carnitine + CoA [RHEA:40279]
  decanoyl-CoA + (R)-carnitine = O-decanoyl-(R)-carnitine + CoA [RHEA:44828]
  (R)-carnitine + octadecanoyl-CoA = O-octadecanoyl-(R)-carnitine + CoA [RHEA:44840]
Member: carnitine O-palmitoyltransferase (EC 2.3.1.21). Genes: Cpt1a (A0A8C5L1S0)
  (R)-carnitine + hexadecanoyl-CoA = O-hexadecanoyl-(R)-carnitine + CoA [RHEA:12661]
  4,8-dimethylnonanoyl-CoA + (R)-carnitine = O-4,8-dimethylnonanoyl-(R)-carnitine + CoA [RHEA:44860]
Member: enoyl-CoA hydratase (EC 4.2.1.17); long-chain-3-hydroxyacyl-CoA dehydrogenase (EC 1.1.1.211). Genes: Hadha (A0A8C5KZV9)
  a (3S)-3-hydroxyacyl-CoA = a (2E)-enoyl-CoA + H2O [RHEA:16105]
  a 4-saturated-(3S)-3-hydroxyacyl-CoA = a (3E)-enoyl-CoA + H2O [RHEA:20724]
  (3S)-hydroxyhexadecanoyl-CoA + NAD(+) = 3-oxohexadecanoyl-CoA + NADH + H(+) [RHEA:31159]
  (3S)-hydroxydecanoyl-CoA + NAD(+) = 3-oxodecanoyl-CoA + NADH + H(+) [RHEA:31187]
  (3S)-hydroxyoctanoyl-CoA + NAD(+) = 3-oxooctanoyl-CoA + NADH + H(+) [RHEA:31195]
  (3S)-hydroxyhexadecanoyl-CoA = (2E)-hexadecenoyl-CoA + H2O [RHEA:31163]
  (3S)-hydroxytetradecanoyl-CoA + NAD(+) = 3-oxotetradecanoyl-CoA + NADH + H(+) [RHEA:31167]
  (3S)-3-hydroxydodecanoyl-CoA = (2E)-dodecenoyl-CoA + H2O [RHEA:31075]
  (3S)-3-hydroxydodecanoyl-CoA + NAD(+) = 3-oxododecanoyl-CoA + NADH + H(+) [RHEA:31179]
  (3S)-hydroxyoctanoyl-CoA = (2E)-octenoyl-CoA + H2O [RHEA:31199]
  1'-[1,2-di-(9Z,12Z-octadecadienoyl)-sn-glycero-3-phospho]-3'-[1-(9Z,12Z-octadecadienoyl)-sn-glycero-3-phospho]-glycerol + (9Z,12Z)-octadecadienoyl-CoA = 1',3'-bis-[1,2-di-(9Z,12Z-octadecadienoyl)-sn-glycero-3-phospho]-glycerol + CoA [RHEA:43672]
  a long-chain (3S)-3-hydroxy fatty acyl-CoA + NAD(+) = a long-chain 3-oxo-fatty acyl-CoA + NADH + H(+) [RHEA:52656]
  1'-[1,2-di-(9Z,12Z-octadecadienoyl)-sn-glycero-3-phospho]-3'-[1-(9Z,12Z-octadecadienoyl)-sn-glycero-3-phospho]-glycerol + hexadecanoyl-CoA = 1'-[1,2-di-(9Z,12Z-octadecadienoyl)-sn-glycero-3-phospho]-3'-[1-(9Z,12Z-octadecadienoyl)-2-hexadecanoyl-sn-glycero-3-phospho]-glycerol + CoA [RHEA:43680]
  1'-[1,2-di-(9Z,12Z-octadecadienoyl)-sn-glycero-3-phospho]-3'-[1-(9Z,12Z-octadecadienoyl)-sn-glycero-3-phospho]-glycerol + (9Z)-octadecenoyl-CoA = 1'-[1,2-di-(9Z,12Z-octadecadienoyl)-sn-glycero-3-phospho]-3'-[1-(9Z,12Z-octadecadienoyl)-2-(9Z-octadecenoyl)-sn-glycero-3-phospho]-glycerol + CoA [RHEA:43676]
Member: carnitine O-octanoyltransferase (EC 2.3.1.137). Genes: Crot (A0A8C5K9R6)
  octanoyl-CoA + (R)-carnitine = O-octanoyl-(R)-carnitine + CoA [RHEA:17177]
  4,8-dimethylnonanoyl-CoA + (R)-carnitine = O-4,8-dimethylnonanoyl-(R)-carnitine + CoA [RHEA:44860]
Member: palmitoyl-protein hydrolase (EC 3.1.2.22). Genes: Cpt1c (A0A8C5K5M6)
  S-hexadecanoyl-L-cysteinyl-[protein] + H2O = L-cysteinyl-[protein] + hexadecanoate + H(+) [RHEA:19233]
Member: 3-hydroxyacyl-CoA dehydrogenase (EC 1.1.1.35); enoyl-CoA hydratase (EC 4.2.1.17); Delta(3)-Delta(2)-enoyl-CoA isomerase (EC 5.3.3.8). Genes: ENSJJAG00000012085.1 (A0A8C5KBW0)
  a (3S)-3-hydroxyacyl-CoA + NAD(+) = a 3-oxoacyl-CoA + NADH + H(+) [RHEA:22432]
  a 4-saturated-(3S)-3-hydroxyacyl-CoA = a (3E)-enoyl-CoA + H2O [RHEA:20724]
  a (3E)-enoyl-CoA = a 4-saturated (2E)-enoyl-CoA [RHEA:45228]
  a (3Z)-enoyl-CoA = a 4-saturated (2E)-enoyl-CoA [RHEA:45900]
  (3S)-hydroxyhexadecanoyl-CoA + NAD(+) = 3-oxohexadecanoyl-CoA + NADH + H(+) [RHEA:31159]
  (3S)-hydroxyhexanoyl-CoA = (2E)-hexenoyl-CoA + H2O [RHEA:30547]
  (3S)-hydroxydecanoyl-CoA = (2E)-decenoyl-CoA + H2O [RHEA:31191]
  (3S)-hydroxydecanoyl-CoA + NAD(+) = 3-oxodecanoyl-CoA + NADH + H(+) [RHEA:31187]
  (3E)-decenoyl-CoA = (2E)-decenoyl-CoA [RHEA:45752]
  (3E)-hexenoyl-CoA = (2E)-hexenoyl-CoA [RHEA:45736]
  (3S)-hydroxyhexadecanoyl-CoA = (2E)-hexadecenoyl-CoA + H2O [RHEA:31163]
  (3E,5Z)-tetradecadienoyl-CoA = (2E,5Z)-tetradecadienoyl-CoA [RHEA:47464]
  (3E,5Z)-octadienoyl-CoA = (2E,5Z)-octadienoyl-CoA [RHEA:49932]
  (3Z)-hexenoyl-CoA = (2E)-hexenoyl-CoA [RHEA:45748]
  (3S)-hydroxyhexadecanedioyl-CoA + NAD(+) = 3-oxohexadecanedioyl-CoA + NADH + H(+) [RHEA:40267]
  (2E)-hexadecenedioyl-CoA + H2O = (3S)-hydroxyhexadecanedioyl-CoA [RHEA:40259]
  (2S,3S)-3-hydroxy-2-methylbutanoyl-CoA = (2E)-2-methylbut-2-enoyl-CoA + H2O [RHEA:31119]
Member. Genes: Ech1 (A0A8C5KPF7)
  (3E,5Z,8Z,11Z,14Z)-eicosapentaenoyl-CoA = (2E,4E,8Z,11Z,14Z)-eicosapentaenoyl-CoA [RHEA:45224]
  (3E,5Z)-octadienoyl-CoA = (2E,4E)-octadienoyl-CoA [RHEA:45244]
Other members. Genes: Hsd17b4 (A0A8C5KKP0), Ech1 (A0A8C5KST4)
